A KEGG organism pathway
Organism: Mycoplasma tauri (Prokaryotes > Bacteria > Mycoplasmatota > Mycoplasma)
Genes are placed on KEGG's reference pathway by orthology. The organism may not use every step.
Only part of this genome's gene assignments is listed here.

Genes:
eno (JS510_01545): enolase 1/2/3 [K01689; EC 4.2.1.11]
dnaK (JS510_02070): molecular chaperone DnaK [K04043]
rnr (JS510_02210): ribonuclease R [K12573; EC 3.1.13.1]

Name of this pathway: RNA degradation - Mycoplasma tauri
KEGG pathway mtau03018
Class: Genetic Information Processing > Folding, sorting and degradation
